GMP biosynthesis via salvage pathway in Devosia crocina

Class: Purine metabolism. Proteins placed by automatic annotation (unreviewed entries).

Sub-pathway: GMP from guanine
Step 1 of 1: hypoxanthine phosphoribosyltransferase (EC 2.4.2.8); xanthine phosphoribosyltransferase (EC 2.4.2.22). Genes: gpt (SAMN05216456_1195, A0A1I7N8H4)
  GMP + diphosphate = guanine + 5-phospho-alpha-D-ribose 1-diphosphate [RHEA:25424]
  IMP + diphosphate = hypoxanthine + 5-phospho-alpha-D-ribose 1-diphosphate [RHEA:17973]
  XMP + diphosphate = xanthine + 5-phospho-alpha-D-ribose 1-diphosphate [RHEA:10800]
